EMBL GEMs Syntrophomonas zehnderi OL 4: Fatty Acid Degradation
Organism: Syntrophomonas zehnderi OL 4
3 reactions and 5 genes.
The model file names no subsystems; reactions are grouped by the subsystem or pathway that their identifiers have in BiGG, VMH, KEGG or MetaCyc, so a group may be only a fragment of its pathway.

reaction | equation | compartment | EC | gene rule | PMID
ACOAD1: Acyl-CoA dehydrogenase (butanoyl-CoA) | Crotonoyl-CoA + H+ + NADH => Butanoyl-CoA + NAD+ | cytosol | 1.3.99.2 | WP_046498215.1 or WP_046498831.1 or WP_046499826.1 | -
ACOAD2: Acyl-CoA dehydrogenase (hexanoyl-CoA) | H+ + Trans-Hex-2-enoyl-CoA + NADH => Hexanoyl-CoA (n-C6:0CoA) + NAD+ | cytosol | 1.3.1.44 | WP_046498215.1 or WP_046498831.1 | -
FACOAL140: Fatty acid  CoA ligase  tetradecanoate | ATP + CoA + Tetradecanoate (n-C14:0) => AMP + Diphosphate + Tetradecanoyl-CoA (n-C14:0CoA) | cytosol | - | WP_046498385.1 or WP_046499970.1 | -

Genes: WP_046498215.1, WP_046498831.1, WP_046499826.1, WP_046498385.1, WP_046499970.1